Organism: Durio zibethinus
Source: MapMan bin assignment (PLAZA 5.0)

Component AUG1 (1):
Duzib264G1114

Accessory component GIP1 (1):
Duzib205G0906

Component AUG2 (1):
Duzib133G1216

Component AUG3 (1):
Duzib211G0600

Component AUG4 (1):
Duzib268G1179

Component AUG5 (2):
Duzib133G0226, Duzib138G0045

Component AUG6 (1):
Duzib187G0106

Component AUG7 (1):
Duzib106G2041

Component AUG8 (3):
Duzib150G0605, Duzib168G1759, Duzib187G0132

MapMan bin: Cytoskeleton organisation > microtubular network > microtubule Tubulin heterodimer formation > Augmin gamma-Tubulin Ring Complex recruiting complex
Identifier: 20.1.2.2
Parent bin: Cytoskeleton organisation > microtubular network > microtubule Tubulin heterodimer formation
Child terms with annotated genes: Cytoskeleton organisation > microtubular network > microtubule Tubulin heterodimer formation > Augmin gamma-Tubulin Ring Complex recruiting complex > component AUG1 (1); Cytoskeleton organisation > microtubular network > microtubule Tubulin heterodimer formation > Augmin gamma-Tubulin Ring Complex recruiting complex > accessory component GIP1 (1); Cytoskeleton organisation > microtubular network > microtubule Tubulin heterodimer formation > Augmin gamma-Tubulin Ring Complex recruiting complex > component AUG2 (1); Cytoskeleton organisation > microtubular network > microtubule Tubulin heterodimer formation > Augmin gamma-Tubulin Ring Complex recruiting complex > component AUG3 (1); Cytoskeleton organisation > microtubular network > microtubule Tubulin heterodimer formation > Augmin gamma-Tubulin Ring Complex recruiting complex > component AUG4 (1); Cytoskeleton organisation > microtubular network > microtubule Tubulin heterodimer formation > Augmin gamma-Tubulin Ring Complex recruiting complex > component AUG5 (2); Cytoskeleton organisation > microtubular network > microtubule Tubulin heterodimer formation > Augmin gamma-Tubulin Ring Complex recruiting complex > component AUG6 (1); Cytoskeleton organisation > microtubular network > microtubule Tubulin heterodimer formation > Augmin gamma-Tubulin Ring Complex recruiting complex > component AUG7 (1); Cytoskeleton organisation > microtubular network > microtubule Tubulin heterodimer formation > Augmin gamma-Tubulin Ring Complex recruiting complex > component AUG8 (3)
